Or12d17
Organism: Rattus norvegicus (translated from human by orthology)
Evidence: text mining, prediction, high-throughput screens or automatic expansion of pathway diagrams; not curated as such by hand
Identifier: Q6ZMA0

Text-mined or predicted regulation:
- Transcription factors without a cited paper, each regulates transcription of Or12d17: A0A8I5ZMQ8, Egr1 [PAZAR, DoRothEA confidence D]